Chromatin organization

Organism: Danio rerio
Source: Reactome R-DRE-4839726; GO: chromatin organization (GO:0006325)

Inferred computationally, by protein orthology, from the curated human pathway; names of forms and residue numbers follow that pathway's proteins.

References, PMID: 21332355, 27346641, 21342762, 9305837, 26745824, 33711345, 15598472, 33257899

Child pathways:
- Chromatin modifying enzymes
- ATP-dependent chromatin remodelers

Participating genes (sub-pathways included) (179): A0A0G2KI00, A0A0R4IVJ0, A0A2R8QPC3, A0A8M2B6D3, E7EY65, E7FE07, F1QA79, F1QFR1, F1QIZ9, F1QJI9, F1QKB1, F8W3Z2, R4GE15, actb1, actb2, adnpa, aebp2, arid4a, arid5b, atf7ip, bcl7a, bcl7ba, bcl7bb, brd9, brms1, brpf1, brpf3b, carm1, cbx1a, cbx1b, cbx3a, ccnd1, cdc73, cdk2ap2, cdk4, chd4b, chd7, chd8, cherp, ctnnb1, ctr9, ddx42, ddx46, dhx15, eed, ehmt2, ezh2, gatad2ab, h2af1al, h2ax, h2ax1, h2az2a, h2az2b, hat1, hcfc1b, hdac1, hdac10, hdac8, hist1h2a10, hist1h2a3, hist1h2a4, hist1h2a6, hist2h2l, hist2h3ca1, hmg20b, ikzf2, ing4, ing5a, jade1, jade2, jade3, jmjd6, kansl1b, kansl3, kat6a, kat7b, kat8, kdm1a, kdm4ab, kdm4b, kdm4c, kdm5bb, kdm5c, kdm6a, kdm6ba, kdm7ab, kmt5aa, kmt5b, leo1, mbd2, mcrs1, meaf6, msl1a, msl2b, mta1, mta2, ncoa1, ncoa2, nr2c2, nsd2, paf1, pax3a, pbrm1, phf2, phf20a, phf21aa, phf5a, phf8, prkcbp1l, prmt1, prmt3, prmt5, prmt6, prmt7, puf60a, rbbp4, rbbp7, rcor1, rest, riox2, rps2, sap18, sap30l, setd1ba, setd3, setd7, setdb1b, sf3a1, sf3a2, sf3a3, sf3b1, sf3b2, sf3b3, sf3b4, sf3b5, si:ch1073-153i20.5, si:ch1073-159d7.11, si:ch1073-159d7.2, si:ch211-113a14.25, si:dkey-23a13.22, si:dkey-261m9.19, si:dkey-261m9.6, skic8, smarca4a, smarcb1a, smarcc1a, smarcc1b, smarcc2, smarcd1, smarcd2, smndc1, smyd2a, smyd3, snrpa1, snrpb, snrpb2, snrpd1, snrpd3l, snrpe, snrpf, snrpg, ss18, ssrp1a, suds3, sumo1, supt16h, suv39h1a, suv39h1b, suz12b, tcf19l, u2surp, ube2ib, wdr5, zgc:113090, zgc:173585, zgc:173587, zgc:194989, znf532, znf687b